Organism: Rattus norvegicus (translated from human by orthology)

Regulation collected from pathway and interaction resources:
- A6KSF8 acts on [this gene product] [DOMINO, HINT, PhosphoPoint, SPIKE; PMID 16273093, 22973453]
- Erbb2 acts on [this gene product] [DOMINO, HINT, PhosphoPoint, SPIKE; PMID 16273093, 22973453]
- Src (Proto-oncogene tyrosine-protein kinase Src) activates [this gene product] [PhosphoSite, SIGNOR, iPTMnet; PMID 19732724]
- A0A0G2JSI8 regulates transcription of [this gene product] [ARACNe-GTEx, HTRIdb, ReMap, DoRothEA confidence C; PMID 20610535]
- A6HC66 regulates transcription of [this gene product] [HTRIdb, PAZAR, ReMap, DoRothEA confidence B; PMID 19828020]
- Egr1 regulates transcription of [this gene product] [PAZAR, ReMap, DoRothEA confidence B; PMID 20690147]
- Esr1 regulates transcription of [this gene product] [HTRIdb, PAZAR, ReMap, DoRothEA confidence B; PMID 18414489]
- Binding partners, no direction known: Bcar1 [HINT, SPIKE; PMID 15140944, 19732724]; Egfr [HINT, IntAct, Lit-BM-17; PMID 15140944, 22973453, 24658140, 25402006, 31980649]; Ptk2 [HINT, Lit-BM-17, SPIKE; PMID 15140944, 19732724]

Target: Tns3
Identifier: A0A8I6A502